Pathway: Glycerophospholipid metabolism - Aerococcus viridans
KEGG pathway avs00564
Organism: Aerococcus viridans (Prokaryotes > Bacteria > Bacilli > Aerococcus)
Genes are placed on KEGG's reference pathway by orthology. The organism may not use every step.
Class: Metabolism > Lipid metabolism

Reactions
- Phosphatidate => CDP-diacylglycerol. CTP + Phosphatidate <=> Diphosphate + CDP-diacylglycerol (R01799, EC 2.7.7.41). Catalysed by phosphatidate cytidylyltransferase: AWM76_04655.
- 1,2-Diacyl-sn-glycerol => Phosphatidate. ATP + 1,2-Diacyl-sn-glycerol <=> ADP + Phosphatidate (R02240, EC 2.7.1.107). Catalysed by diacylglycerol kinase (ATP): AWM76_06110, AWM76_05255.
- sn-Glycero-3-phosphocholine => sn-Glycerol 3-phosphate + Choline. sn-Glycero-3-phosphocholine + H2O <=> Choline + sn-Glycerol 3-phosphate (R01030, EC 3.1.4.46). Catalysed by glycerophosphoryl diester phosphodiesterase: AWM76_06330.
- sn-Glycerol 3-phosphate <=> Glycerone phosphate. sn-Glycerol 3-phosphate + NAD+ <=> Glycerone phosphate + NADH + H+ (R00842, EC 1.1.1.94). Catalysed by glycerol-3-phosphate dehydrogenase (NAD(P)+): AWM76_09315.
- 1-Acyl-sn-glycerol 3-phosphate => Phosphatidate. Phosphatidate + CoA <=> 1-Acyl-sn-glycerol 3-phosphate + Acyl-CoA (R02241, EC 2.3.1.51). Catalysed by 1-acyl-sn-glycerol-3-phosphate acyltransferase: AWM76_04615.
- sn-Glycerol 3-phosphate <=> Glycerone phosphate. sn-Glycerol 3-phosphate + NADP+ <=> Glycerone phosphate + NADPH + H+ (R00844, EC 1.1.1.94). Catalysed by glycerol-3-phosphate dehydrogenase (NAD(P)+): AWM76_09315.
- sn-Glycerol 3-phosphate <=> Glycerone phosphate. sn-Glycerol 3-phosphate + Oxygen <=> Glycerone phosphate + Hydrogen peroxide (R00846, EC 1.1.3.21). Catalysed by alpha-glycerophosphate oxidase: AWM76_05435.
- sn-Glycerol 3-phosphate => 1-Acyl-sn-glycerol 3-phosphate. Acyl phosphate + sn-Glycerol 3-phosphate <=> 1-Acyl-sn-glycerol 3-phosphate + Orthophosphate (R12241, EC 2.3.1.275). Catalysed by acyl phosphate:glycerol-3-phosphate acyltransferase: AWM76_05490.
- sn-Glycero-3-phosphoethanolamine => Ethanolamine + sn-Glycerol 3-phosphate. sn-Glycero-3-phosphoethanolamine + H2O <=> Ethanolamine + sn-Glycerol 3-phosphate (R01470, EC 3.1.4.46). Catalysed by glycerophosphoryl diester phosphodiesterase: AWM76_06330.
- CDP-diacylglycerol => Phosphatidylglycerophosphate. CDP-diacylglycerol + sn-Glycerol 3-phosphate <=> CMP + Phosphatidylglycerophosphate (R01801, EC 2.7.8.5). Catalysed by CDP-diacylglycerol---glycerol-3-phosphate 3-phosphatidyltransferase: AWM76_03690.
- Phosphatidylglycerol => Cardiolipin. 2 Phosphatidylglycerol <=> Cardiolipin + Glycerol (R07390, EC 2.7.8.-). Catalysed by cardiolipin synthase A/B: AWM76_07530.
